Clusters of the STRING functional association network
Organism: Leishmania braziliensis

ESCRT complex: LBRM_14_1240, LBRM_16_0940, LBRM_19_1050, LBRM_26_1280, LBRM_27_1580, LBRM_32_1080, LBRM_35_0390, LBRM_35_3670, LBRM_35_4080, LBRM_35_5420
Ubiquitin-dependent protein catabolic process via the multivesicular body sorting pathway: LBRM_14_1240, LBRM_19_1050, LBRM_32_1080, LBRM_35_0390, LBRM_35_5420
Multivesicular body, and MIT domain superfamily: LBRM_05_0720, LBRM_20_2940, LBRM_26_0400, VPS4, LBRM_33_2180, LBRM_34_0580
Mixed, incl. Phosphatidylinositol phosphate biosynthetic process, and Inositol phosphate metabolism: LBRM_03_0880, LBRM_09_0840, LBRM_10_0030, LBRM_10_1450, LBRM_11_0810, LBRM_12_0350, LBRM_14_0340, INO1, LBRM_15_0910, LBRM_15_1160, LBRM_16_1340, LBRM_17_0880, LBRM_17_1530, LBRM_19_0230, LBRM_20_2670, LBRM_20_3170, LBRM_20_3290, LBRM_20_4120, LBRM_20_4210, LBRM_22_1280, LBRM_22_1590, LBRM_25_0620, LBRM_25_1520, LBRM_26_1440, LBRM_27_0040, LBRM_27_2320, LBRM_27_2370, LBRM_27_2490, LbrM_28_3250, LBRM_29_0660, LBRM_29_1540, LBRM_29_1790, LBRM_30_0740, LBRM_30_3350, LBRM_31_1450, LBRM_31_3050, LBRM_31_3290, LBRM_32_2650, LBRM_32_3770, LBRM_34_0080, LBRM_34_0560, LBRM_34_3050, LBRM_35_0460, LBRM_35_1860, LBRM_35_2000, LBRM_35_4020, LBRM_35_7240, LBRM_20_0191, LBRM_20_4820, LBRM_20_5740
Phosphatidylinositol phosphate biosynthetic process, and Inositol phosphate metabolism: LBRM_03_0880, LBRM_09_0840, LBRM_11_0810, LBRM_12_0350, LBRM_14_0340, INO1, LBRM_15_0910, LBRM_15_1160, LBRM_16_1340, LBRM_17_1530, LBRM_19_0230, LBRM_20_2670, LBRM_20_3170, LBRM_20_3290, LBRM_20_4210, LBRM_22_1280, LBRM_22_1590, LBRM_25_0620, LBRM_26_1440, LBRM_27_2320, LBRM_27_2490, LBRM_29_1540, LBRM_29_1790, LBRM_30_0740, LBRM_30_3350, LBRM_31_3050, LBRM_31_3290, LBRM_32_2650, LBRM_32_3770, LBRM_34_0080, LBRM_34_0560, LBRM_34_3050, LBRM_35_0460, LBRM_35_2000, LBRM_35_4020, LBRM_20_0191, LBRM_20_4820, LBRM_20_5740
Possible plasma membrane-binding motif in junctophilins, PIP-5-kinases and protein kinases., and Inositol lipid-mediated signaling: LBRM_03_0880, LBRM_09_0840, LBRM_15_1160, LBRM_16_1340, LBRM_19_0230, LBRM_20_2670, LBRM_20_3170, LBRM_20_4210, LBRM_22_1280, LBRM_22_1590, LBRM_26_1440, LBRM_27_2320, LBRM_27_2490, LBRM_29_1540, LBRM_29_1790, LBRM_30_0740, LBRM_30_3350, LBRM_31_3050, LBRM_32_2650, LBRM_32_3770, LBRM_34_0080, LBRM_34_0560, LBRM_35_0460, LBRM_35_2000, LBRM_35_4020, LBRM_20_0191, LBRM_20_4820, LBRM_20_5740
Phosphatidylinositol phosphate biosynthetic process, and Phospholipase C activity: LBRM_09_0840, LBRM_15_1160, LBRM_16_1340, LBRM_20_2670, LBRM_20_3170, LBRM_20_4210, LBRM_22_1590, LBRM_26_1440, LBRM_27_2320, LBRM_29_1540, LBRM_29_1790, LBRM_30_0740, LBRM_31_3050, LBRM_32_2650, LBRM_32_3770, LBRM_34_0080, LBRM_34_0560, LBRM_35_0460, LBRM_35_2000, LBRM_20_5740
Phosphatidylinositol phosphate biosynthetic process, and Inositol 5-phosphatase: LBRM_15_1160, LBRM_20_2670, LBRM_20_3170, LBRM_20_4210, LBRM_22_1590, LBRM_26_1440, LBRM_27_2320, LBRM_29_1540, LBRM_32_3770, LBRM_35_0460, LBRM_35_2000, LBRM_20_5740
Inositol phosphate metabolism, and Protein localization to plasma membrane: LBRM_15_1160, LBRM_20_2670, LBRM_20_3170, LBRM_22_1590, LBRM_29_1540, LBRM_32_3770, LBRM_20_5740
Possible plasma membrane-binding motif in junctophilins, PIP-5-kinases and protein kinases.: LBRM_03_0880, LBRM_19_0230, LBRM_22_1280, LBRM_35_4020, LBRM_20_0191, LBRM_20_4820
Inositol phosphate dephosphorylation, and Zinc finger, PARP-type: LBRM_11_0810, INO1, LBRM_15_0910, LBRM_17_1530, LBRM_25_0620, LBRM_31_3290
Phosphate transport, and tRNA-guanine transglycosylation: LBRM_10_0030, LBRM_10_1450, LBRM_17_0880, LBRM_20_4120, LBRM_27_0040, LBRM_27_2370, LbrM_28_3250, LBRM_29_0660, LBRM_31_1450, LBRM_35_1860, LBRM_35_7240
tRNA-guanine transglycosylation, and Phosphate transport: LBRM_10_1450, LBRM_17_0880, LBRM_27_0040, LbrM_28_3250, LBRM_29_0660, LBRM_35_1860
Mixed, incl. Autophagy, and Synthesis of PIPs at the late endosome membrane: LBRM_03_0330, LBRM_07_0010, LBRM_07_0290, ATG8C.3, ATG8C.1, LBRM_09_1040, LBRM_10_1000, LBRM_14_0480, LBRM_14_1340, LBRM_14_1640, LBRM_14_1680, LBRM_15_0420, LBRM_15_1010, LBRM_15_1190, LBRM_16_0180, LBRM_16_0680, LBRM_16_0770, LBRM_16_1090, LBRM_17_0840, ATG8A.1, ATG8B.1, ATG8B.2, ATG8, LBRM_20_2450, LBRM_20_3630, LBRM_22_0470, ATG12, LBRM_23_1810, LBRM_24_0080, LBRM_24_0840, LBRM_24_1380, LBRM_24_2090, LBRM_26_2300, LBRM_27_0970, LBRM_27_1800, LBRM_28_0740, LBRM_28_1930, LBRM_28_2850, LBRM_29_1270, LBRM_29_1670, LBRM_29_2330, ATG4.2, LBRM_30_1100, ATG4.1, LBRM_33_0130, LBRM_33_0300, LBRM_33_1680, LBRM_33_1850, LBRM_34_1660, LBRM_34_2190, LBRM_34_3430, LBRM_34_4210, LBRM_35_1580, LBRM_35_7160, LBRM_08_0460, LBRM_27_0480
Autophagy, and Protein ufmylation: LBRM_03_0330, LBRM_07_0010, ATG8C.3, ATG8C.1, LBRM_14_0480, LBRM_15_0420, LBRM_15_1010, LBRM_15_1190, LBRM_16_0680, LBRM_16_1090, LBRM_17_0840, ATG8A.1, ATG8B.1, ATG8B.2, ATG8, LBRM_20_2450, LBRM_20_3630, LBRM_22_0470, ATG12, LBRM_24_1380, LBRM_24_2090, LBRM_27_1800, LBRM_28_0740, LBRM_28_1930, LBRM_28_2850, LBRM_29_1270, LBRM_29_1670, LBRM_29_2330, ATG4.2, LBRM_30_1100, ATG4.1, LBRM_33_0130, LBRM_33_0300, LBRM_33_1680, LBRM_33_1850, LBRM_34_1660, LBRM_34_2190, LBRM_35_7160, LBRM_08_0460, LBRM_27_0480
Autophagy, and Drug ADME: LBRM_07_0010, ATG8C.3, ATG8C.1, LBRM_14_0480, LBRM_15_0420, LBRM_16_0680, LBRM_17_0840, ATG8A.1, ATG8B.1, ATG8B.2, ATG8, LBRM_22_0470, ATG12, LBRM_24_1380, LBRM_24_2090, LBRM_28_0740, LBRM_28_1930, LBRM_29_1270, LBRM_29_1670, LBRM_29_2330, ATG4.2, LBRM_30_1100, ATG4.1, LBRM_33_0300, LBRM_33_1680, LBRM_33_1850, LBRM_34_1660, LBRM_34_2190, LBRM_08_0460, LBRM_27_0480
Autophagy: LBRM_07_0010, ATG8C.3, ATG8C.1, LBRM_17_0840, ATG8A.1, ATG8B.1, ATG8B.2, ATG8, LBRM_22_0470, ATG12, LBRM_24_1380, LBRM_24_2090, LBRM_28_0740, LBRM_28_1930, LBRM_29_1270, LBRM_29_1670, ATG4.2, LBRM_30_1100, ATG4.1, LBRM_33_0300, LBRM_33_1680, LBRM_33_1850, LBRM_34_2190, LBRM_08_0460, LBRM_27_0480
Autophagy: LBRM_07_0010, ATG8C.3, ATG8C.1, LBRM_17_0840, ATG8A.1, ATG8B.1, ATG8, LBRM_24_1380, LBRM_24_2090, LBRM_28_1930, ATG4.2, ATG4.1, LBRM_33_0300, LBRM_33_1680, LBRM_08_0460, LBRM_27_0480
Phagophore assembly site, and Autophagy protein Atg8 ubiquitin-like: LBRM_07_0010, LBRM_17_0840, ATG8A.1, ATG8B.1, LBRM_24_1380, LBRM_24_2090, LBRM_28_1930, LBRM_33_0300, LBRM_33_1680, LBRM_08_0460, LBRM_27_0480
Phosphatidylinositol 3-kinase complex, class III, type I: LBRM_17_0840, LBRM_24_2090, LBRM_28_1930, LBRM_08_0460, LBRM_27_0480
Autophagy protein Atg8 ubiquitin-like, and Phagophore assembly site: LBRM_07_0010, ATG8A.1, ATG8B.1, LBRM_33_0300, LBRM_33_1680
phosphatidylinositol-3-phosphate binding, and SNARE associated Golgi protein: LBRM_28_0740, LBRM_29_1270, LBRM_29_1670, LBRM_33_1850, LBRM_34_2190
Protein ufmylation, and D-isomer specific 2-hydroxyacid dehydrogenase, NAD-binding domain conserved site 1: LBRM_03_0330, LBRM_15_1010, LBRM_15_1190, LBRM_16_1090, LBRM_20_3630, LBRM_35_7160
Mixed, incl. Synthesis of PIPs at the late endosome membrane, and Protein retention in Golgi apparatus: LBRM_07_0290, LBRM_09_1040, LBRM_10_1000, LBRM_14_1340, LBRM_14_1640, LBRM_14_1680, LBRM_16_0180, LBRM_16_0770, LBRM_23_1810, LBRM_24_0080, LBRM_24_0840, LBRM_26_2300, LBRM_27_0970, LBRM_34_3430, LBRM_34_4210, LBRM_35_1580
Mixed, incl. Vacuolar sorting-associated protein 13, N-terminal, and Taxis: LBRM_07_0290, LBRM_09_1040, LBRM_16_0180, LBRM_16_0770, LBRM_24_0080, LBRM_26_2300
Synthesis of PIPs at the late endosome membrane: LBRM_14_1340, LBRM_14_1640, LBRM_14_1680, LBRM_27_0970, LBRM_34_4210
SWEET sugar transporter, and Vesicle transport protein SFT2: LBRM_03_0830, LBRM_25_0060, LBRM_25_0890, LBRM_28_0360, LBRM_35_5120
Mixed, incl. Glycosyltransferase 61, and Golgi cisterna: LbrM_07_1270, LBRM_10_0990, LBRM_11_0310, LBRM_14_0080, LBRM_20_3710, LBRM_24_1430, LBRM_24_1630, LBRM_24_1990, LBRM_25_1770, LBRM_26_1220
Mixed, incl. ATPase activator activity, and Zinc finger, double-stranded RNA binding: LBRM_10_0990, LBRM_24_1630, LBRM_24_1990, LBRM_25_1770, LBRM_26_1220
Mixed, incl. Very long-chain fatty acid biosynthetic process, and Fatty acid desaturase: LBRM_02_0650, LBRM_03_0840, LBRM_05_0270, LBRM_05_1160, LBRM_06_0740, LBRM_07_1160, LBRM_10_0010, LBRM_10_1470, LBRM_11_0330, LBRM_11_0440, LBRM_11_0470, LBRM_11_1090, LBRM_13_1550, LBRM_14_0620, LBRM_14_0630, LBRM_14_0640, LBRM_14_0650, LBRM_14_0670, LBRM_14_0690, LBRM_14_0710, LBRM_14_0720, LBRM_14_1510, LBRM_18_0130, LBRM_24_2330, LbrM_25_2220, LBRM_29_1600, LBRM_29_1610, LBRM_30_0180, LBRM_31_2750, LBRM_31_2920, LBRM_32_1310, LBRM_33_1730, LBRM_33_1860, LBRM_33_3550, LBRM_34_0140, LBRM_35_0570, LBRM_35_5780, LBRM_35_7330, LBRM_11_0450, LBRM_20_4960
Mixed, incl. Very long-chain fatty acid biosynthetic process, and Fatty acid desaturase: LBRM_03_0840, LBRM_05_0270, LBRM_05_1160, LBRM_07_1160, LBRM_10_0010, LBRM_10_1470, LBRM_11_0330, LBRM_11_0440, LBRM_11_0470, LBRM_11_1090, LBRM_13_1550, LBRM_14_0620, LBRM_14_0630, LBRM_14_0640, LBRM_14_0650, LBRM_14_0670, LBRM_14_0690, LBRM_14_0710, LBRM_14_0720, LBRM_14_1510, LBRM_24_2330, LbrM_25_2220, LBRM_29_1600, LBRM_29_1610, LBRM_30_0180, LBRM_31_2750, LBRM_31_2920, LBRM_32_1310, LBRM_33_1730, LBRM_33_1860, LBRM_33_3550, LBRM_34_0140, LBRM_35_0570, LBRM_35_7330, LBRM_11_0450
Mixed, incl. Biosynthesis of unsaturated fatty acids, and Linoleic acid (LA) metabolism: LBRM_03_0840, LBRM_05_0270, LBRM_05_1160, LBRM_07_1160, LBRM_10_0010, LBRM_11_0330, LBRM_11_0440, LBRM_11_0470, LBRM_11_1090, LBRM_13_1550, LBRM_14_0630, LBRM_14_0640, LBRM_14_0650, LBRM_14_0670, LBRM_14_0690, LBRM_14_0710, LBRM_14_0720, LBRM_14_1510, LBRM_24_2330, LbrM_25_2220, LBRM_29_1600, LBRM_29_1610, LBRM_30_0180, LBRM_32_1310, LBRM_33_1860, LBRM_33_3550, LBRM_35_7330, LBRM_11_0450
Nuclear exosome (RNase complex): LBRM_04_0170, LBRM_14_0010, LBRM_20_2660, LBRM_22_1490, LBRM_23_1670, LBRM_28_0340, LBRM_28_0460, LBRM_32_3750, LBRM_34_2900, LBRM_35_3240, LBRM_35_5140, LBRM_20_5570
Biosynthesis of unsaturated fatty acids, and Linoleic acid (LA) metabolism: LBRM_03_0840, LBRM_05_0270, LBRM_05_1160, LBRM_07_1160, LBRM_10_0010, LBRM_11_0330, LBRM_11_0470, LBRM_11_1090, LBRM_14_0630, LBRM_14_0650, LBRM_14_0670, LBRM_14_0690, LBRM_14_0720, LBRM_14_1510, LBRM_24_2330, LbrM_25_2220, LBRM_29_1610, LBRM_30_0180, LBRM_32_1310, LBRM_33_1860, LBRM_33_3550, LBRM_35_7330, LBRM_11_0450
Biosynthesis of unsaturated fatty acids, and Linoleic acid (LA) metabolism: LBRM_05_0270, LBRM_05_1160, LBRM_07_1160, LBRM_10_0010, LBRM_11_0330, LBRM_14_0630, LBRM_14_0650, LBRM_14_0670, LBRM_14_0690, LBRM_14_0720, LBRM_14_1510, LBRM_24_2330, LbrM_25_2220, LBRM_30_0180, LBRM_32_1310, LBRM_33_1860, LBRM_33_3550, LBRM_35_7330
Biosynthesis of unsaturated fatty acids, and 3-oxo-5-alpha-steroid 4-dehydrogenase: LBRM_05_0270, LBRM_11_0330, LBRM_14_0630, LBRM_14_0650, LBRM_14_0670, LBRM_14_0690, LBRM_14_0720, LBRM_24_2330, LbrM_25_2220, LBRM_30_0180, LBRM_32_1310, LBRM_33_1860, LBRM_33_3550
Biosynthesis of unsaturated fatty acids: LBRM_11_0330, LBRM_14_0630, LBRM_14_0690, LBRM_24_2330, LBRM_33_3550
Mixed, incl. 3-oxo-5-alpha-steroid 4-dehydrogenase , and 3-hydroxyisobutyrate dehydrogenase-like, NAD-binding domain: LBRM_05_0270, LbrM_25_2220, LBRM_30_0180, LBRM_32_1310, LBRM_33_1860
Linoleic acid (LA) metabolism: LBRM_05_1160, LBRM_07_1160, LBRM_10_0010, LBRM_14_1510, LBRM_35_7330
Exonucleolytic catabolism of deadenylated mRNA: LBRM_04_0170, LBRM_14_0010, LBRM_22_1490, LBRM_23_1670, LBRM_32_3750, LBRM_20_5570
